DTTP biosynthesis in Penicillium vulpinum

Class: Pyrimidine metabolism. Proteins placed by automatic annotation (unreviewed entries).

Member: thymidylate synthase (EC 2.1.1.45). Genes: PENVUL_c002G10061 (A0A1V6SC55)
  dUMP + (6R)-5,10-methylene-5,6,7,8-tetrahydrofolate = 7,8-dihydrofolate + dTMP [RHEA:12104]
